Malonyl-CoA biosynthesis in Candidatus Electrothrix aarhusensis

Class: Lipid metabolism. Proteins placed by automatic annotation (unreviewed entries).

Sub-pathway: malonyl-CoA from acetyl-CoA
Step 1 of 1: acetyl-CoA carboxytransferase (EC 2.1.3.15). Genes: H206_00557 (A0A3S3SI01)
  N(6)-carboxybiotinyl-L-lysyl-[protein] + acetyl-CoA = N(6)-biotinyl-L-lysyl-[protein] + malonyl-CoA [RHEA:54728]
